# Folate biosynthesis - Polyergus mexicanus
KEGG pathway pmec00790
Organism: Polyergus mexicanus (Eukaryotes > Animals > Insects > Hymenoptera)
The steps and any description are KEGG's general ones. This genome's genes are matched to them by orthology.
Class: Metabolism > Metabolism of cofactors and vitamins

Molybdenum cofactor biosynthesis, GTP => molybdenum cofactor (module M00880, complete in this genome)
(1) GTP => (8S)-3',8-Cyclo-7,8-dihydroguanosine 5'-triphosphate. GTP + S-Adenosyl-L-methionine + Reduced acceptor <=> (8S)-3',8-Cyclo-7,8-dihydroguanosine 5'-triphosphate + 5'-Deoxyadenosine + L-Methionine + Acceptor (R09394, EC 4.1.99.22). Catalysed by GTP 3',8-cyclase / cyclic pyranopterin monophosphate synthase: Mocs1 (138935344).
(2) (8S)-3',8-Cyclo-7,8-dihydroguanosine 5'-triphosphate => Precursor Z. (8S)-3',8-Cyclo-7,8-dihydroguanosine 5'-triphosphate + H2O <=> Precursor Z + Diphosphate (R11372, EC 4.6.1.17). Catalysed by GTP 3',8-cyclase / cyclic pyranopterin monophosphate synthase: Mocs1.
(3) Precursor Z => Molybdopterin. Precursor Z + 2 Thiocarboxy-[sulfur-carrier protein] <=> Molybdopterin + 2 Sulfur-carrier protein (R09395, EC 2.8.1.12). Catalysed by molybdopterin synthase catalytic subunit: 138937121.
(4) Molybdopterin => Adenylated molybdopterin. ATP + Molybdopterin <=> Diphosphate + Adenylated molybdopterin (R09726, EC 2.7.7.75). Catalysed by gephyrin: Cin (138935379), 138942535, 138943919, 138943921.
(5) Adenylated molybdopterin => Molybdoenzyme molybdenum cofactor. Adenylated molybdopterin + Molybdate <=> Molybdoenzyme molybdenum cofactor + AMP + H2O (R09735, EC 2.10.1.1). Catalysed by gephyrin: Cin, 138942535, 138943919, 138943921.

Further reactions
  7,8-Dihydroneopterin 3'-triphosphate => 7,8-Dihydroneopterin. 7,8-Dihydroneopterin 3'-triphosphate + 3 H2O <=> 7,8-Dihydroneopterin + 3 Orthophosphate (R04620, EC 3.1.3.1). Catalysed by alkaline phosphatase: 138932246, 138938492, 138942338.
  Dihydropteroate => Dihydrofolate. ATP + Dihydropteroate + L-Glutamate <=> ADP + Orthophosphate + Dihydrofolate (R02237, EC 6.3.2.17). Catalysed by folylpolyglutamate synthase: Fpgs1 (138940439).
  Dihydrofolate <=> Tetrahydrofolate. Tetrahydrofolate + NAD+ <=> Dihydrofolate + NADH + H+ (R00936, EC 1.5.1.3). Catalysed by dihydrofolate reductase: Dhfr (138942081).
  Dihydrofolate <=> Tetrahydrofolate. Tetrahydrofolate + NADP+ <=> Dihydrofolate + NADPH + H+ (R00939, EC 1.5.1.3). Catalysed by dihydrofolate reductase: Dhfr.
  7,8-Dihydroneopterin 3'-triphosphate => 6-Carboxy-5,6,7,8-tetrahydropterin. 7,8-Dihydroneopterin 3'-triphosphate + H2O <=> 6-Carboxy-5,6,7,8-tetrahydropterin + Acetaldehyde + Triphosphate (R09959, EC 4.1.2.50). Catalysed by 6-pyruvoyltetrahydropterin/6-carboxytetrahydropterin synthase: Purple (138939858).
  7,8-Dihydroneopterin 3'-triphosphate => 6-Pyruvoyltetrahydropterin. 7,8-Dihydroneopterin 3'-triphosphate <=> 6-Pyruvoyltetrahydropterin + Triphosphate (R04286, EC 4.2.3.12). Catalysed by 6-pyruvoyltetrahydropterin/6-carboxytetrahydropterin synthase: Purple.
  6-Pyruvoyltetrahydropterin => Tetrahydrobiopterin. Tetrahydrobiopterin + 2 NADP+ <=> 6-Pyruvoyltetrahydropterin + 2 NADPH + 2 H+ (R08208, EC 1.1.1.153). Catalysed by sepiapterin reductase: Sptr (138936131).
  Dihydrofolate <=> Folate. Dihydrofolate + NAD+ <=> Folate + NADH + H+ (R02235, EC 1.5.1.3). Catalysed by dihydrofolate reductase: Dhfr.
  Folate => Tetrahydrofolate. Tetrahydrofolate + 2 NAD+ <=> Folate + 2 NADH + 2 H+ (R00937, EC 1.5.1.3). Catalysed by dihydrofolate reductase: Dhfr.
  Tetrahydrofolate <=> THF-L-glutamate. ATP + Tetrahydrofolate + L-Glutamate <=> ADP + Orthophosphate + THF-L-glutamate (R00942, EC 6.3.2.17). Catalysed by folylpolyglutamate synthase: Fpgs1.
  Folate => Tetrahydrofolate. Tetrahydrofolate + 2 NADP+ <=> Folate + 2 NADPH + 2 H+ (R00940, EC 1.5.1.3). Catalysed by dihydrofolate reductase: Dhfr.
  Dihydrofolate <=> Folate. Dihydrofolate + NADP+ <=> Folate + NADPH + H+ (R02236, EC 1.5.1.3). Catalysed by dihydrofolate reductase: Dhfr.
  6-Pyruvoyltetrahydropterin => 6-Lactoyl-5,6,7,8-tetrahydropterin. 6-Lactoyl-5,6,7,8-tetrahydropterin + NADP+ <=> 6-Pyruvoyltetrahydropterin + NADPH + H+ (R04285, EC 1.1.1.184, 1.1.1.21). Catalysed by aldehyde reductase: 138942607; carbonyl reductase 1: 138935451.
  6-Lactoyl-5,6,7,8-tetrahydropterin => Tetrahydrobiopterin. Tetrahydrobiopterin + NADP+ <=> 6-Lactoyl-5,6,7,8-tetrahydropterin + NADPH + H+ (R01813, EC 1.1.1.153). Catalysed by sepiapterin reductase: Sptr.
  Tetrahydrobiopterin => 4a-Hydroxytetrahydrobiopterin. L-Phenylalanine + Tetrahydrobiopterin + Oxygen <=> L-Tyrosine + 4a-Hydroxytetrahydrobiopterin (R07211, EC 1.14.16.1). Catalysed by phenylalanine-4-hydroxylase: Hn (138933830).
  4a-Hydroxytetrahydrobiopterin => Dihydrobiopterin. 4a-Hydroxytetrahydrobiopterin <=> Dihydrobiopterin + H2O (R04734, EC 4.2.1.96). Catalysed by 4a-hydroxytetrahydrobiopterin dehydratase: Pcd (138936677).
  Dihydrobiopterin <=> Tetrahydrobiopterin. Dihydrobiopterin + NADH + H+ <=> Tetrahydrobiopterin + NAD+ (R01793, EC 1.5.1.34). Catalysed by dihydropteridine reductase: Dhpr (138932285).
  Tetrahydrobiopterin => 4a-Hydroxytetrahydrobiopterin. L-Tyrosine + Tetrahydrobiopterin + Oxygen <=> 3,4-Dihydroxy-L-phenylalanine + 4a-Hydroxytetrahydrobiopterin (R07212, EC 1.14.16.2). Catalysed by tyrosine 3-monooxygenase: Ple (138943259).
  Tetrahydrobiopterin => 4a-Hydroxytetrahydrobiopterin. L-Tryptophan + Tetrahydrobiopterin + Oxygen <=> 5-Hydroxy-L-tryptophan + 4a-Hydroxytetrahydrobiopterin (R07213, EC 1.14.16.4). Catalysed by tryptophan 5-monooxygenase: Trhn (138932047).
  Dihydrobiopterin <=> Tetrahydrobiopterin. Dihydrobiopterin + NADPH + H+ <=> Tetrahydrobiopterin + NADP+ (R01794, EC 1.5.1.34). Catalysed by dihydropteridine reductase: Dhpr.
  7,8-Dihydrobiopterin => Tetrahydrobiopterin. Tetrahydrobiopterin + NADP+ <=> 7,8-Dihydrobiopterin + NADPH + H+ (R11765, EC 1.5.1.3). Catalysed by dihydrofolate reductase: Dhfr.
  Sepiapterin => 7,8-Dihydrobiopterin. 7,8-Dihydrobiopterin + NADP+ <=> Sepiapterin + NADPH + H+ (R02975, EC 1.1.1.153, 1.1.1.184). Catalysed by sepiapterin reductase: Sptr; carbonyl reductase 1: 138935451.
  6-Pyruvoyltetrahydropterin => 6-(1'-Hydroxy-2'-oxopropyl)-tetrahydropterin. 6-(1'-Hydroxy-2'-oxopropyl)-tetrahydropterin + NADP+ <=> 6-Pyruvoyltetrahydropterin + NADPH + H+ (R11763, EC 1.1.1.153). Catalysed by sepiapterin reductase: Sptr.
  6-(1'-Hydroxy-2'-oxopropyl)-tetrahydropterin => Tetrahydrobiopterin. Tetrahydrobiopterin + NADP+ <=> 6-(1'-Hydroxy-2'-oxopropyl)-tetrahydropterin + NADPH + H+ (R11764, EC 1.1.1.21). Catalysed by aldehyde reductase: 138942607.
  Molybdoenzyme molybdenum cofactor => Thio-molybdenum cofactor. Molybdoenzyme molybdenum cofactor + L-Cysteine + Reduced acceptor + H+ <=> Thio-molybdenum cofactor + L-Alanine + H2O + Acceptor (R11583, EC 2.8.1.9). Catalysed by molybdenum cofactor sulfurtransferase: Mal (138943513).
  THF-polyglutamate <=> THF-polyglutamate. ATP + THF-polyglutamate(n) + L-Glutamate <=> ADP + Orthophosphate + THF-polyglutamate(n+1) (R04241, EC 6.3.2.17). Catalysed by folylpolyglutamate synthase: Fpgs1.

Other genes on the map
  138942518

Modules complete in this genome
  Molybdenum cofactor biosynthesis, GTP => molybdenum cofactor (M00880)
